A KEGG organism pathway
Organism: Treponema ruminis (Prokaryotes > Bacteria > Spirochaetota > Treponema)
Projected from a reference pathway through KEGG orthologs, so not all of it need apply to this organism.

Genes:
rpoB (DYE50_02455): DNA-directed RNA polymerase subunit beta [K03043; EC 2.7.7.6]
rpoC (DYE50_02460): DNA-directed RNA polymerase subunit beta' [K03046; EC 2.7.7.6]
DYE50_02605: DNA-directed RNA polymerase subunit alpha [K03040; EC 2.7.7.6]
DYE50_08060: DNA-directed RNA polymerase subunit omega [K03060; EC 2.7.7.6]

This pathway is RNA polymerase - Treponema ruminis.
KEGG pathway tri03020
Class: Genetic Information Processing > Transcription
